A KEGG organism pathway
Organism: Micrococcus terreus (Prokaryotes > Bacteria > Actinomycetota > Micrococcus)
Genes are placed on KEGG's reference pathway by orthology. The organism may not use every step.

Reaction sequence 1 (genes listed for only part of it)
Step 1: L-Valine <=> 3-Methyl-2-oxobutanoic acid. L-Valine + 2-Oxoglutarate <=> 3-Methyl-2-oxobutanoic acid + L-Glutamate (R01214, EC 2.6.1.42). Catalysed by branched-chain amino acid aminotransferase: R3I42_02170.
Step 2: 3-Methyl-2-oxobutanoic acid => 2-Dehydropantoate. 5,10-Methylenetetrahydrofolate + 3-Methyl-2-oxobutanoic acid + H2O <=> Tetrahydrofolate + 2-Dehydropantoate (R01226, EC 2.1.2.11). Catalysed by 3-methyl-2-oxobutanoate hydroxymethyltransferase: panB (R3I42_05020).
Step 3: 2-Dehydropantoate <=> (R)-Pantoate. Reaction R02472. No gene is listed for this step.
Step 4: New starting compound: L-Aspartate => beta-Alanine. L-Aspartate <=> beta-Alanine + CO2 (R00489, EC 4.1.1.11). Catalysed by aspartate 1-decarboxylase: R3I42_12330.
Step 5: (R)-Pantoate + beta-Alanine => Pantothenate. ATP + (R)-Pantoate + beta-Alanine <=> AMP + Diphosphate + Pantothenate (R02473, EC 6.3.2.1). Catalysed by pantoate--beta-alanine ligase: panC (R3I42_11605).

Further reactions
- D-4'-Phosphopantothenate => (R)-4'-Phosphopantothenoyl-L-cysteine. CTP + D-4'-Phosphopantothenate + L-Cysteine <=> CMP + Diphosphate + (R)-4'-Phosphopantothenoyl-L-cysteine (R04231, EC 6.3.2.5). Catalysed by phosphopantothenoylcysteine decarboxylase / phosphopantothenate---cysteine ligase: R3I42_04520.
- (R)-4'-Phosphopantothenoyl-L-cysteine => Pantetheine 4'-phosphate. (R)-4'-Phosphopantothenoyl-L-cysteine <=> Pantetheine 4'-phosphate + CO2 (R03269, EC 4.1.1.36). Catalysed by phosphopantothenoylcysteine decarboxylase / phosphopantothenate---cysteine ligase: R3I42_04520.
- Pantothenate => D-4'-Phosphopantothenate. ATP + Pantothenate <=> ADP + D-4'-Phosphopantothenate (R03018, EC 2.7.1.33). Catalysed by type I pantothenate kinase: coaA (R3I42_07200).
- Dephospho-CoA => CoA. ATP + Dephospho-CoA <=> ADP + CoA (R00130, EC 2.7.1.24). Catalysed by dephospho-CoA kinase: coaE (R3I42_03565).
- 3-Aminopropanal => beta-Alanine. 3-Aminopropanal + NAD+ + H2O <=> beta-Alanine + NADH + H+ (R00904, EC 1.2.1.3). Catalysed by aldehyde dehydrogenase (NAD+): R3I42_11350.
- CoA + Apo-[acyl-carrier protein] => Acyl-carrier protein + Adenosine 3',5'-bisphosphate. CoA + Apo-[acyl-carrier protein] <=> Adenosine 3',5'-bisphosphate + Acyl-carrier protein (R01625, EC 2.7.8.7). Catalysed by holo-[acyl-carrier protein] synthase: R3I42_07025.
- Pyruvate => (S)-2-Acetolactate. (S)-2-Acetolactate + CO2 <=> 2 Pyruvate (R00226, EC 2.2.1.6). Catalysed by acetolactate synthase I/II/III large subunit: R3I42_10295, R3I42_14035, R3I42_02140; acetolactate synthase I/III small subunit: ilvN (R3I42_02145).
- (S)-2-Acetolactate => (R)-2,3-Dihydroxy-3-methylbutanoate. (R)-2,3-Dihydroxy-3-methylbutanoate + NADP+ <=> (S)-2-Acetolactate + NADPH + H+ (R04439, EC 1.1.1.86). Catalysed by ketol-acid reductoisomerase: ilvC (R3I42_02150).
- (R)-2,3-Dihydroxy-3-methylbutanoate => 3-Methyl-2-oxobutanoic acid. (R)-2,3-Dihydroxy-3-methylbutanoate <=> 3-Methyl-2-oxobutanoic acid + H2O (R04441, EC 4.2.1.9). Catalysed by dihydroxy-acid dehydratase: ilvD (R3I42_02135).
- 3-Ureidopropionate => beta-Alanine. 3-Ureidopropionate + H2O <=> beta-Alanine + CO2 + Ammonia (R00905, EC 3.5.1.6). Catalysed by beta-ureidopropionase / N-carbamoyl-L-amino-acid hydrolase: R3I42_11460.
- Pantetheine => Pantetheine 4'-phosphate. ATP + Pantetheine <=> ADP + Pantetheine 4'-phosphate (R02971, EC 2.7.1.33). Catalysed by type I pantothenate kinase: coaA.
- N-((R)-Pantothenoyl)-L-cysteine => (R)-4'-Phosphopantothenoyl-L-cysteine. ATP + N-((R)-Pantothenoyl)-L-cysteine <=> ADP + (R)-4'-Phosphopantothenoyl-L-cysteine (R04391, EC 2.7.1.33). Catalysed by type I pantothenate kinase: coaA.

The pathway described above: Pantothenate and CoA biosynthesis - Micrococcus terreus
KEGG pathway mteu00770
Class: Metabolism > Metabolism of cofactors and vitamins

Modules complete in this genome
- Valine/isoleucine biosynthesis, pyruvate => valine / 2-oxobutanoate => isoleucine (M00019)
